Glycerophospholipid metabolism in Gordonia mangrovi

Class: Membrane lipid metabolism. Proteins placed by automatic annotation (unreviewed entries).

Member: glycerol-3-phosphate dehydrogenase [NAD(P)(+)] (EC 1.1.1.94); glycerol-3-phosphate dehydrogenase (NAD(+)) (EC 1.1.1.8). Genes: gpsA (GIY30_06175, A0A6L7GNZ3)
  sn-glycerol 3-phosphate + NAD(+) = dihydroxyacetone phosphate + NADH + H(+) [RHEA:11092]
  sn-glycerol 3-phosphate + NADP(+) = dihydroxyacetone phosphate + NADPH + H(+) [RHEA:11096]
